L-threonine biosynthesis in Silene latifolia

Class: Amino-acid biosynthesis. Proteins placed by automatic annotation (unreviewed entries).

Sub-pathway: L-threonine from L-aspartate
Step 1 of 5: aspartate kinase (EC 2.7.2.4). Genes: G5DX44, G5DX45
  L-aspartate + ATP = 4-phospho-L-aspartate + ADP [RHEA:23776]
